L-kynurenine degradation in Pontixanthobacter rizhaonensis

Class: Amino-acid degradation. Proteins placed by automatic annotation (unreviewed entries).

Sub-pathway: L-alanine and anthranilate from L-kynurenine
Step 1 of 1: kynureninase (EC 3.7.1.3). Genes: kynU (HKD42_12365, A0A848QTS3)
  L-kynurenine + H2O = anthranilate + L-alanine + H(+) [RHEA:16813]
  3-hydroxy-L-kynurenine + H2O = 3-hydroxyanthranilate + L-alanine + H(+) [RHEA:25143]
